Glycolysis in Mycobacterium basiliense

Class: Carbohydrate degradation. Proteins placed by automatic annotation (unreviewed entries).

Sub-pathway: D-glyceraldehyde 3-phosphate and glycerone phosphate from D-glucose
Step 2 of 4: glucose-6-phosphate isomerase (EC 5.3.1.9). Genes: pgi (MB901379_03992, A0A3S4BZ04)
  alpha-D-glucose 6-phosphate = beta-D-fructose 6-phosphate [RHEA:11816]
Step 3 of 4: 6-phosphofructokinase (EC 2.7.1.11); tagatose-6-phosphate kinase (EC 2.7.1.144). Genes: pfkA (MB901379_01514, A0A3S4BGW4)
  beta-D-fructose 6-phosphate + ATP = beta-D-fructose 1,6-bisphosphate + ADP + H(+) [RHEA:16109]
  D-tagatofuranose 6-phosphate + ATP = D-tagatofuranose 1,6-bisphosphate + ADP + H(+) [RHEA:12420]
Step 4 of 4: fructose-bisphosphate aldolase (EC 4.1.2.13). Genes: fba (MB901379_00560, A0A447G949)
  beta-D-fructose 1,6-bisphosphate = D-glyceraldehyde 3-phosphate + dihydroxyacetone phosphate [RHEA:14729]

Sub-pathway: D-glyceraldehyde 3-phosphate from glycerone phosphate
Step 1 of 1: triose-phosphate isomerase (EC 5.3.1.1). Genes: tpiA (MB901379_02070, A0A3S4CV99)
  D-glyceraldehyde 3-phosphate = dihydroxyacetone phosphate [RHEA:18585]

Sub-pathway: pyruvate from D-glyceraldehyde 3-phosphate
Step 2 of 5: phosphoglycerate kinase (EC 2.7.2.3). Genes: pgk (MB901379_02069, A0A447GDC0)
  (2R)-3-phosphoglycerate + ATP = (2R)-3-phospho-glyceroyl phosphate + ADP [RHEA:14801]
Step 3 of 5: phosphoglycerate mutase (2,3-diphosphoglycerate-dependent) (EC 5.4.2.11); phosphoglycerate mutase (2,3-diphosphoglycerate-independent) (EC 5.4.2.12). Genes: gpmA_1 (MB901379_00696, A0A447G9R3)
  (2R)-2-phosphoglycerate = (2R)-3-phosphoglycerate [RHEA:15901]
Step 4 of 5: phosphopyruvate hydratase (EC 4.2.1.11). Genes: eno (MB901379_03912, A0A3S4CE92)
  (2R)-2-phosphoglycerate = phosphoenolpyruvate + H2O [RHEA:10164]
Step 5 of 5: pyruvate kinase (EC 2.7.1.40). Genes: pyk (MB901379_02251, A0A447GE02)
  pyruvate + ATP = phosphoenolpyruvate + ADP + H(+) [RHEA:18157]

Not placed at a step:
Other members. Genes: pfp (MB901379_03054, A0A3S4BJB1)
